Glyoxylate and dicarboxylate metabolism - Teredinibacter turnerae
KEGG pathway ttu00630
Organism: Teredinibacter turnerae (Prokaryotes > Bacteria > other Gammaproteobacteria > Teredinibacter)
The steps and any description are KEGG's general ones. This genome's genes are matched to them by orthology.
Class: Metabolism > Carbohydrate metabolism

## Glyoxylate cycle (module M00012, complete in this genome)
(1) Acetyl-CoA + Oxaloacetate <=> Citrate. Citrate + CoA <=> Acetyl-CoA + H2O + Oxaloacetate (R00351, EC 2.3.3.1). Catalysed by citrate synthase: gltA (TERTU_2529).
(2) Citrate <=> cis-Aconitate. Citrate <=> cis-Aconitate + H2O (R01325, EC 4.2.1.3). Catalysed by aconitate hydratase: acnA (TERTU_3094); aconitate hydratase 2 / 2-methylisocitrate dehydratase: acnB (TERTU_1899).
(3) cis-Aconitate <=> Isocitrate. Isocitrate <=> cis-Aconitate + H2O (R01900, EC 4.2.1.3). Catalysed by aconitate hydratase: acnA; aconitate hydratase 2 / 2-methylisocitrate dehydratase: acnB.
(4) Isocitrate => Glyoxylate. Isocitrate <=> Succinate + Glyoxylate (R00479, EC 4.1.3.1). Catalysed by isocitrate/methylisocitrate lyase: TERTU_0340.
(5) Acetyl-CoA + Glyoxylate <=> (S)-Malate. (S)-Malate + CoA <=> Acetyl-CoA + H2O + Glyoxylate (R00472, EC 2.3.3.9). Catalysed by malate synthase: TERTU_0339.
(6) (S)-Malate <=> Oxaloacetate. (S)-Malate + NAD+ <=> Oxaloacetate + NADH + H+ (R00342, EC 1.1.1.37). Catalysed by malate dehydrogenase: TERTU_1732.

## Further reactions
Acetyl-CoA => Acetoacetyl-CoA. 2 Acetyl-CoA <=> CoA + Acetoacetyl-CoA (R00238, EC 2.3.1.9). Catalysed by acetyl-CoA C-acetyltransferase: TERTU_3669.
Acetoacetyl-CoA => (R)-3-Hydroxybutanoyl-CoA. (R)-3-Hydroxybutanoyl-CoA + NADP+ <=> Acetoacetyl-CoA + NADPH + H+ (R01977, EC 1.1.1.36). Catalysed by acetoacetyl-CoA reductase: phbB (TERTU_2753).
2-Phosphoglycolate => Glycolate. 2-Phosphoglycolate + H2O <=> Glycolate + Orthophosphate (R01334, EC 3.1.3.18). Catalysed by phosphoglycolate phosphatase: TERTU_1711.
Hydrogen peroxide => Oxygen. 2 Hydrogen peroxide <=> Oxygen + 2 H2O (R00009, EC 1.11.1.6). Catalysed by catalase: TERTU_4375.
Glycine => L-Serine. 5,10-Methylenetetrahydrofolate + Glycine + H2O <=> Tetrahydrofolate + L-Serine (R00945, EC 2.1.2.1). Catalysed by glycine hydroxymethyltransferase: glyA (TERTU_3707).
D-Glycerate => 3-Phospho-D-glycerate. ATP + D-Glycerate <=> ADP + 3-Phospho-D-glycerate (R01514, EC 2.7.1.31). Catalysed by D-glycerate 3-kinase: TERTU_3164.
Glycine => Ammonia. Glycine + Tetrahydrofolate + NAD+ <=> 5,10-Methylenetetrahydrofolate + Ammonia + CO2 + NADH + H+ (R01221, EC 1.4.1.27). Catalysed by glycine cleavage system P protein (glycine dehydrogenase): gcvP (TERTU_0724); dihydrolipoyl dehydrogenase: lpdA (TERTU_2520); glycine cleavage system T protein (aminomethyltransferase): gcvT (TERTU_0356); glycine cleavage system H protein: gcvH (TERTU_0357).
L-Glutamate => L-Glutamine. ATP + L-Glutamate + Ammonia <=> ADP + Orthophosphate + L-Glutamine (R00253, EC 6.3.1.2). Catalysed by glutamine synthetase: glnA (TERTU_4421).
Acetate => Acetyl-CoA. ATP + Acetate + CoA <=> AMP + Diphosphate + Acetyl-CoA (R00235, EC 6.2.1.1). Catalysed by acetyl-CoA synthetase: acsA (TERTU_0557).
4-Hydroxy-2-oxoglutarate <=> Pyruvate + Glyoxylate (R00470, EC 4.1.3.42). Catalysed by 2-dehydro-3-deoxyphosphogluconate aldolase / (4S)-4-hydroxy-2-oxoglutarate aldolase: TERTU_0896.
N-Formylderivatives => Formate. Formamide + H2O <=> Formate + Ammonia (R00524, EC 3.5.1.49). Catalysed by formamidase: TERTU_4262.
N-Formylderivatives => Formate. 10-Formyltetrahydrofolate + H2O <=> Formate + Tetrahydrofolate (R00944, EC 3.5.1.10). Catalysed by formyltetrahydrofolate deformylase: purU (TERTU_2956).

## Modules complete in this genome
Glyoxylate cycle (M00012)
Glycine cleavage system (M00621)
